EMBL GEMs Holophaga foetida DSM 6591: genome-scale metabolic model of Holophaga foetida DSM 6591
Built automatically with CarveMe from the RefSeq genome (Machado et al. 2018, PMID 30192979).

The model has 1504 reactions, 1111 metabolites and 669 genes. Metabolites by compartment: cytosol 804, periplasm 174, extracellular space 133.
The model file names no subsystems; reactions are grouped by the subsystem or pathway that their identifiers have in BiGG, VMH, KEGG or MetaCyc, so a group may be only a fragment of its pathway.

Subsystems (reactions, genes):
- Exchange and demand reactions: 137, 0
- Glycerophospholipid metabolism: 128, 17
- Cofactor and Prosthetic Group Biosynthesis: 121, 112
- Cell Envelope Biosynthesis: 108, 38
- Transport, Inner Membrane: 103, 34
- Nucleotide Salvage Pathway: 90, 53
- Alternate Carbon Metabolism: 61, 43
- Transport, Outer Membrane Porin: 59, 3
- Lipopolysaccharide Biosynthesis / Recycling: 55, 25
- Transport: 45, 31
- Membrane Lipid Metabolism: 45, 18
- Arginine and proline metabolism: 34, 26
- Inorganic Ion Transport and Metabolism: 28, 27
- Murein Recycling: 25, 18
- Purine and Pyrimidine Biosynthesis: 24, 20
- Transport, Outer Membrane: 23, 3
- Transport, extracellular: 21, 9
- Glycolysis / Gluconeogenesis: 21, 28
- Reactions with no subsystem: 21, 21
- Tyrosine, Tryptophan, and Phenylalanine Metabolism: 21, 25
- Valine, leucine, and isoleucine metabolism: 18, 17
- Methionine Metabolism: 18, 12
- Threonine and Lysine Metabolism: 13, 13
- Murein Biosynthesis: 12, 6
- Citric Acid Cycle: 11, 13
- Cysteine Metabolism: 11, 19
- Amino acids and related molecules: 11, 8
- Pentose phosphate pathway: 11, 9
- PHAs Metabolism: 10, 1
- Histidine metabolism: 10, 9
- Pyruvate metabolism: 9, 8
- Folate Metabolism: 9, 8
- Vitamins and Cofactor Biosynthesis: 9, 10
- Energy Metabolism: 9, 15
- Lipids: 7, 4
- Nitrogen metabolism: 7, 6
- Alanine and Aspartate Metabolism: 7, 11
- Lysine metabolism: 6, 4
- Glycine and Serine Metabolism: 6, 5
- NAD Metabolism: 6, 7
- Nucleotides and nucleic acids: 5, 2
- Aromatic Compound degradation: 5, 2
- Valine, leucine and isoleucine degradation: 5, 2
- Carbohydrates and related molecules: 4, 1
- Methylglyoxal Metabolism: 4, 4
- Butanoate metabolism: 4, 5
- Pyrimidine metabolism: 4, 4
- Fatty Acid Metabolism: 4, 0
- Central Metabolism: 4, 7
- Glutamate metabolism: 4, 5
- Fatty Acid Degradation: 3, 4
- Nucleotide Metabolism: 3, 3
- TCA cycle: 3, 2
- Glycine, serine and threonine metabolism: 3, 2
- Wood Ljungadhl Pathway: 3, 11
- Oxidative Phosphorylation: 3, 4
- Fatty acid activation: 3, 3
- Phosphate and sulfur: 3, 1
- Fatty acid synthesis: 3, 2
- Nucleotides: 2, 4
- Tryptophan metabolism: 2, 1
- Sulfur metabolism: 2, 3
- Alternate Carbon and Nitrogen source, Amines and Polyamines Metabolism: 2, 2
- Starch and sucrose metabolism: 2, 2
- Other Amino Acid Metabolism: 2, 2
- Polyprenyl Metabolism: 2, 1
- Glyoxylate and dicarboxylate metabolism: 2, 2
- Glutathione metabolism: 2, 1
- Nitrite metabolism: 2, 2
- Putative Transporters: 2, 1
- Biomass and maintenance functions: 2, 3
- Amino Acid Metabolism: 2, 1
- Anaplerotic Reactions: 2, 3
- Respiration: 2, 2
- Glycogen and sucrose metabolism: 2, 2
- Glycine, serine, alanine, and threonine metabolism: 2, 1
- Aromatic Compounds Degradation, B Ketoadipate pathway: 1, 0
- Benzoate degradation: 1, 2
- Aminosugars metabolism: 1, 1
- Coenzymes and prosthetic groups: 1, 1
- Redox Metabolism: 1, 2
- Ubiquinone Biosynthesis: 1, 1
- Cellulose Metabolism: 1, 0
- Purine metabolism: 1, 0
- UTP/CTP de novo Synthesis: 1, 1
- Pyrimidine catabolism: 1, 1
- Membrane bioenergetics: 1, 1
- Membrane Metabolism: 1, 0
- Glycerolipid metabolism: 1, 1
- Glyoxylate Metabolism: 1, 0
- Calvin cycle/Pentose phosphate pathway: 1, 1
- Fatty acid elongation: 1, 2
- Anaplerotic Pathway: 1, 0
- Fructose and mannose metabolism: 1, 1
- Inositol phosphate metabolism: 1, 0
- 1 2 Propanediol Catabolism: 1, 1
- Inositol Metabolism: 1, 1
- Propanoate metabolism: 1, 1
- Other: 1, 0
- Nitrate Reduction Pathway: 1, 0
- Oxidoreduction of electron transfer metabolites: 1, 1
- Sulfur Cysteine and methionine metabolism: 1, 1
- Lipopolysaccharide biosynthesis: 1, 1
- Cofactor and Prosthetic Group Metabolism: 1, 3
- ATP-driven transport: 1, 5
- Nucleotide interconversion: 1, 0

Biomass reaction Biomass reaction: 0.000215957 10-Formyltetrahydrofolate + 0.497466 L-Alanine + 0.000215957 S-Adenosyl-L-methionine + 0.286451 L-Arginine + 0.233442 L-Asparagine + 0.233442 L-Aspartate + 52.4155 ATP + 0.00504062 Calcium + 0.00504062 Chloride + 0.000557809 Coenzyme A + 9.68419e-05 Co2+ + 0.129292 CTP + 0.000686609 Cu2+ + 0.0886878 L-Cysteine + 0.0253397 DATP + 0.0261638 DCTP + 0.0261638 DGTP + 0.0253397 DTTP + 0.000215957 Flavin adenine dinucleotide oxidized + 0.00650293 Fe2+ + 0.00756142 Fe3+ + 0.254849 L-Glutamine + 0.254849 L-Glutamate + 0.59329 Glycine + 0.208303 GTP + 47.0666 H2O + 0.0917461 L-Histidine + 0.281354 L-Isoleucine + 0.189029 Potassium + 0.436303 L-Leucine + 0.332324 L-Lysine + 0.148832 L-Methionine + 0.00840103 Magnesium + 0.000215957 5,10-Methylenetetrahydrofolate + 0.000669178 Mn2+ + 9.68419e-05 Menaquinol 8 + 0.00177318 Nicotinamide adenine dinucleotide + 0.000432883 Nicotinamide adenine dinucleotide phosphate + 0.179414 L-Phenylalanine + 0.214074 L-Proline + 0.000215957 Pyridoxal 5'-phosphate + 0.000215957 Riboflavin + 0.208977 L-Serine + 0.004201 Sulfate + 0.000215957 5,6,7,8-Tetrahydrofolate + 0.000215957 Thiamine diphosphate + 0.245675 L-Threonine + 0.0550478 L-Tryptophan + 0.133541 L-Tyrosine + 0.0968419 Undecaprenyl-diphospho-N-acetylmuramoyl-(N-acetylglucosamine)-L-ala-D-glu-meso-2,6-diaminopimeloyl-D-ala-D-ala + 0.139553 UTP + 0.409798 L-Valine + 0.000330231 Zinc => 52.2462 ADP + 52.2462 H+ + 52.242 Phosphate + 0.749462 Diphosphate